A KEGG organism pathway
Organism: Bartonella krasnovii OE 1-1 (Prokaryotes > Bacteria > Alphaproteobacteria > Bartonella)
The steps and any description are KEGG's general ones. This genome's genes are matched to them by orthology.

Reaction sequence 1
1. Pyruvate + Thiamin diphosphate => 2-(alpha-Hydroxyethyl)thiamine diphosphate. Pyruvate + Thiamin diphosphate <=> 2-(alpha-Hydroxyethyl)thiamine diphosphate + CO2 (R00014, EC 1.2.4.1). Catalysed by pyruvate dehydrogenase E1 component subunit alpha: pdhA (D1092_02335); pyruvate dehydrogenase E1 component subunit beta: D1092_02340.
2. 2-(alpha-Hydroxyethyl)thiamine diphosphate + Enzyme N6-(lipoyl)lysine <=> [Dihydrolipoyllysine-residue acetyltransferase] S-acetyldihydrolipoyllysine + Thiamin diphosphate (R03270, EC 1.2.4.1). Catalysed by pyruvate dehydrogenase E1 component subunit alpha: pdhA; pyruvate dehydrogenase E1 component subunit beta: D1092_02340.
3. [Dihydrolipoyllysine-residue acetyltransferase] S-acetyldihydrolipoyllysine => Acetyl-CoA + Enzyme N6-(dihydrolipoyl)lysine. Acetyl-CoA + Enzyme N6-(dihydrolipoyl)lysine <=> CoA + [Dihydrolipoyllysine-residue acetyltransferase] S-acetyldihydrolipoyllysine (R02569, EC 2.3.1.12). Catalysed by pyruvate dehydrogenase E2 component (dihydrolipoyllysine-residue acetyltransferase): D1092_02345.
* Alternative to steps 1-3: Pyruvate => Acetyl-CoA. Pyruvate + CoA + NAD+ <=> Acetyl-CoA + CO2 + NADH + H+ (R00209, EC 1.2.1.104). Catalysed by pyruvate dehydrogenase E1 component subunit alpha: pdhA; pyruvate dehydrogenase E1 component subunit beta: D1092_02340; dihydrolipoyl dehydrogenase: D1092_08595, lpdA (D1092_02350); pyruvate dehydrogenase E2 component (dihydrolipoyllysine-residue acetyltransferase): D1092_02345.
4. Enzyme N6-(dihydrolipoyl)lysine <=> Enzyme N6-(lipoyl)lysine. Enzyme N6-(dihydrolipoyl)lysine + NAD+ <=> Enzyme N6-(lipoyl)lysine + NADH + H+ (R07618, EC 1.8.1.4). Catalysed by dihydrolipoyl dehydrogenase: D1092_08595, lpdA.

Reaction sequence 2
1. Octanoyl-[acp] => [Lipoyl-carrier protein E2]-N6-octanoyl-L-lysine. Octanoyl-[acp] + Lipoyl-carrier protein E2 <=> [Lipoyl-carrier protein E2]-N6-octanoyl-L-lysine + Acyl-carrier protein (R12427, EC 2.3.1.181). Catalysed by lipoyl(octanoyl) transferase: lipB (D1092_05050).
2. [Lipoyl-carrier protein E2]-N6-octanoyl-L-lysine => Enzyme N6-(dihydrolipoyl)lysine. [Lipoyl-carrier protein E2]-N6-octanoyl-L-lysine + [Fe-S] cluster scaffold protein carrying a [4Fe-4S]2+ cluster + 2 S-Adenosyl-L-methionine + 2 Reduced [2Fe-2S] ferredoxin + 8 H+ <=> Enzyme N6-(dihydrolipoyl)lysine + [Fe-S] cluster scaffold protein + 2 Hydrogen sulfide + 4 Fe2+ + 2 L-Methionine + 2 5'-Deoxyadenosine + 2 Oxidized [2Fe-2S] ferredoxin (R12423, EC 2.8.1.8). Catalysed by lipoyl synthase: lipA (D1092_02355).
3. From the substrate of step 1: Octanoyl-[acp] => [Glycine cleavage system H]-N6-octanoyl-L-lysine. Octanoyl-[acp] + Glycine cleavage system H <=> [Glycine cleavage system H]-N6-octanoyl-L-lysine + Acyl-carrier protein (R12428, EC 2.3.1.181). Catalysed by lipoyl(octanoyl) transferase: lipB.
4. [Glycine cleavage system H]-N6-octanoyl-L-lysine => Dihydrolipoylprotein. [Glycine cleavage system H]-N6-octanoyl-L-lysine + [Fe-S] cluster scaffold protein carrying a [4Fe-4S]2+ cluster + 2 S-Adenosyl-L-methionine + 2 Reduced [2Fe-2S] ferredoxin + 8 H+ <=> Dihydrolipoylprotein + [Fe-S] cluster scaffold protein + 2 Hydrogen sulfide + 4 Fe2+ + 2 L-Methionine + 2 5'-Deoxyadenosine + 2 Oxidized [2Fe-2S] ferredoxin (R12424, EC 2.8.1.8). Catalysed by lipoyl synthase: lipA.

Reaction sequence 3
1. Glycine + Lipoylprotein <=> [Protein]-S8-aminomethyldihydrolipoyllysine + CO2 (R03425, EC 1.4.4.2). Catalysed by glycine cleavage system P protein (glycine dehydrogenase): gcvP (D1092_06235).
2. [Protein]-S8-aminomethyldihydrolipoyllysine + Tetrahydrofolate <=> Dihydrolipoylprotein + 5,10-Methylenetetrahydrofolate + Ammonia (R04125, EC 2.1.2.10). Catalysed by glycine cleavage system T protein (aminomethyltransferase): gcvT (D1092_06245).
3. Dihydrolipoylprotein <=> Lipoylprotein. Dihydrolipoylprotein + NAD+ <=> Lipoylprotein + NADH + H+ (R03815, EC 1.8.1.4). Catalysed by dihydrolipoyl dehydrogenase: D1092_08595, lpdA.
4. From the substrate of step 2: Glycine + Tetrahydrofolate => Ammonia + 5,10-Methylenetetrahydrofolate. Glycine + Tetrahydrofolate + NAD+ <=> 5,10-Methylenetetrahydrofolate + Ammonia + CO2 + NADH + H+ (R01221, EC 1.4.1.27). Catalysed by glycine cleavage system P protein (glycine dehydrogenase): gcvP; dihydrolipoyl dehydrogenase: D1092_08595, lpdA; glycine cleavage system T protein (aminomethyltransferase): gcvT; glycine cleavage system H protein: gcvH (D1092_06240).

Further reactions
* 2-Oxoglutarate + Thiamin diphosphate => 3-Carboxy-1-hydroxypropyl-ThPP. 2-Oxoglutarate + Thiamin diphosphate <=> 3-Carboxy-1-hydroxypropyl-ThPP + CO2 (R00621, EC 1.2.4.2). Catalysed by 2-oxoglutarate dehydrogenase E1 component: D1092_08605.
* 3-Carboxy-1-hydroxypropyl-ThPP + Enzyme N6-(lipoyl)lysine <=> [Dihydrolipoyllysine-residue succinyltransferase] S-succinyldihydrolipoyllysine + Thiamin diphosphate (R03316, EC 1.2.4.2). Catalysed by 2-oxoglutarate dehydrogenase E1 component: D1092_08605.
* [Dihydrolipoyllysine-residue succinyltransferase] S-glutaryldihydrolipoyllysine => Enzyme N6-(dihydrolipoyl)lysine + Glutaryl-CoA. Glutaryl-CoA + Enzyme N6-(dihydrolipoyl)lysine <=> CoA + [Dihydrolipoyllysine-residue succinyltransferase] S-glutaryldihydrolipoyllysine (R02571, EC 2.3.1.61). Catalysed by 2-oxoglutarate dehydrogenase E2 component (dihydrolipoamide succinyltransferase): odhB (D1092_08600).
* [Dihydrolipoyllysine-residue succinyltransferase] S-succinyldihydrolipoyllysine => Succinyl-CoA + Enzyme N6-(dihydrolipoyl)lysine. Succinyl-CoA + Enzyme N6-(dihydrolipoyl)lysine <=> CoA + [Dihydrolipoyllysine-residue succinyltransferase] S-succinyldihydrolipoyllysine (R02570, EC 2.3.1.61). Catalysed by 2-oxoglutarate dehydrogenase E2 component (dihydrolipoamide succinyltransferase): odhB.

The pathway described above: Lipoic acid metabolism - Bartonella krasnovii OE 1-1
KEGG pathway barn00785
Class: Metabolism > Metabolism of cofactors and vitamins

Modules complete in this genome
* Glycine cleavage system (M00621)
* Pyruvate oxidation, pyruvate => acetyl-CoA (M00307)
* Lipoic acid biosynthesis, plants and bacteria, octanoyl-ACP => dihydrolipoyl-E2/H (M00881)
